Organism: Tripterygium wilfordii
Source: MapMan bin assignment (PLAZA 5.0)

Genes assigned to this bin (1):
- TWI79G1638

MapMan bin: Nucleotide metabolism > pyrimidines > de novo biosynthesis > carbamoyl phosphate synthetase heterodimer > small subunit
Identifier: 6.2.1.1.2
Parent bin: Nucleotide metabolism > pyrimidines > de novo biosynthesis > carbamoyl phosphate synthetase heterodimer
